NADH dehydrogenase in Pirellulimonas nuda Pla175

Genome GCF_007750855.1 (Planctomycetota); 10 of 15 orthologous groups present.

- NuoD, NADH:ubiquinone oxidoreductase 49 kD subunit (chain D) (COG0649; EC 7.1.1.2): Pla175_RS16555 (WP_145287522.1, 400 aa)
- NuoK, NADH:ubiquinone oxidoreductase subunit 11 or 4L (chain K) (COG0713; EC 7.1.1.2): Pla175_RS19535 (WP_197527002.1, 116 aa)
- NuoA, NADH:ubiquinone oxidoreductase subunit 3 (chain A) (COG0838; EC 7.1.1.2): Pla175_RS16565 (WP_145287529.1, 215 aa)
- NuoJ, NADH:ubiquinone oxidoreductase subunit 6 (chain J) (COG0839; EC 7.1.1.2): Pla175_RS19540 (WP_145289284.1, 191 aa)
- NuoC, NADH:ubiquinone oxidoreductase 27 kD subunit (chain C) (COG0852; EC 7.1.1.2): Pla175_RS16560 (WP_197526917.1, 173 aa)
- NuoH, NADH:ubiquinone oxidoreductase subunit 1 (chain H) (COG1005; EC 7.1.1.2): Pla175_RS19545 (WP_145289287.1, 421 aa)
- NuoN, NADH:ubiquinone oxidoreductase subunit 2 (chain N) (COG1007; EC 7.1.1.2): Pla175_RS19520 (WP_145289274.1, 540 aa)
- NuoM, NADH:ubiquinone oxidoreductase subunit 4 (chain M) (COG1008; EC 7.1.1.2): Pla175_RS17995 (WP_145288345.1, 492 aa), Pla175_RS19525 (WP_145289277.1, 589 aa)
- NuoL, Membrane H+-translocase/NADH:ubiquinone oxidoreductase subunit 5 (chain L)/Multisubunit Na+/H+ antiporter, MnhA subunit (COG1009; EC 7.1.1.2): Pla175_RS12275 (WP_145284947.1, 529 aa), Pla175_RS18000 (WP_145288350.1, 464 aa), Pla175_RS19530 (WP_145289281.1, 763 aa)
- NuoI, Formate hydrogenlyase subunit 6/NADH:ubiquinone oxidoreductase 23 kD subunit (chain I) (COG1143; EC 7.1.1.2): Pla175_RS11530 (WP_145284532.1, 1193 aa), Pla175_RS16570 (WP_145287532.1, 184 aa)
Not found in this genome: NuoB (COG0377), NuoG (COG1034), NuoF (COG1894), NuoE (COG1905), NDUFA12 (COG3761)
